# External stimuli response > pathogen > effector-triggered immunity (ETI) network > immunity suppressor protein (SOBER/TIPSY)

Organism: Lotus japonicus
Source: MapMan bin assignment (PLAZA 5.0)

Genes assigned to this bin (2):
- Lj4g0026553
- Lj5g0008711

Identifier: 26.9.2.6
Parent bin: External stimuli response > pathogen > effector-triggered immunity (ETI) network
